Organism: Amniculicola lignicola CBS 123094. Proteins placed by automatic annotation (unreviewed entries).

Member: triose-phosphate isomerase (EC 5.3.1.1). Genes: P154DRAFT_438530 (A0A6A5WA74), P154DRAFT_522994 (A0A6A5WGK0)
  D-glyceraldehyde 3-phosphate = dihydroxyacetone phosphate [RHEA:18585]
Member: phosphoenolpyruvate carboxykinase (ATP) (EC 4.1.1.49). Genes: P154DRAFT_532101 (A0A6A5WSG0)
  oxaloacetate + ATP = phosphoenolpyruvate + ADP + CO2 [RHEA:18617]
Member: pyruvate carboxylase (EC 6.4.1.1). Genes: P154DRAFT_520099 (A0A6A5WWN1)
  hydrogencarbonate + pyruvate + ATP = oxaloacetate + ADP + phosphate + H(+) [RHEA:20844]

Pathway: gluconeogenesis (carbohydrate biosynthesis) in Amniculicola lignicola CBS 123094.
